One subsystem of EMBL GEMs Noviherbaspirillum humi U15, a genome-scale metabolic model of Noviherbaspirillum humi U15: 12 reactions and 18 genes.
The model file names no subsystems; reactions are grouped by the subsystem or pathway that their identifiers have in BiGG, VMH, KEGG or MetaCyc, so a group may be only a fragment of its pathway.

- Cys-Gly + H2O → L-Cysteine + Glycine in the cytosol. Alanyl aminopeptidase (cys-gly) (EC 3.4.13.18), encoded by WP_089397992.1 or WP_089398400.1 or WP_089399270.1.
- L-Cysteine + H2O → Hydrogen sulfide + Ammonium + Pyruvate in the cytosol. Cysteine Desulfhydrase (EC 4.4.1.8), encoded by WP_089398427.1 or WP_089399454.1.
- O-Acetyl-L-serine + Hydrogen sulfide → Acetate + L-Cysteine + H+ in the cytosol. Cysteine synthase (EC 2.5.1.65), encoded by WP_089398274.1 or WP_089401019.1.
- L-Cysteine → L-Alanine + Sulfur in the cytosol. Cysteine desulfurase, encoded by WP_089397992.1.
- D-Cysteine + H2O → Hydrogen sulfide + Ammonium + Pyruvate in the cytosol. D-cysteine desulfhydrase (EC 4.4.1.15), encoded by WP_089398427.1.
- ATP + GTP + H2O + Sulfate → Adenosine 5'-phosphosulfate + GDP + Phosphate + Diphosphate in the cytosol. Sulfate adenyltransferase (EC 2.7.7.4), encoded by WP_089401895.1 or (WP_089399274.1 and WP_089399275.1).
- Adenosine 5'-phosphosulfate + ATP → ADP + H+ + 3'-Phosphoadenylyl sulfate in the cytosol. Adenylyl-sulfate kinase (EC 2.7.1.25), encoded by WP_089398464.1 or (WP_089399274.1 and WP_089399275.1).
- 3'-Phosphoadenylyl sulfate + Reduced thioredoxin → 2 H+ + Adenosine 3',5'-bisphosphate + Sulfite + Oxidized thioredoxin in the cytosol. Phosphoadenylyl-sulfate reductase (thioredoxin) (EC 1.8.4.8), encoded by WP_089400249.1 or WP_089401824.1.
- H2O + Adenosine 3',5'-bisphosphate → AMP + Phosphate in the cytosol. 3',5'-bisphosphate nucleotidase (EC 3.1.3.7), no gene assigned.
- Glutaredoxin (reduced) + 3'-Phosphoadenylyl sulfate → Glutaredoxin (oxidized) + 2 H+ + Adenosine 3',5'-bisphosphate + Sulfite in the cytosol. Phosphoadenylyl-sulfate reductase (glutaredoxin) (EC 1.8.4.8), encoded by WP_089397605.1 or WP_089400390.1.
- Acetyl-CoA + L-Serine ⇌ O-Acetyl-L-serine + Coenzyme A in the cytosol. Serine O-acetyltransferase (EC 2.3.1.30), encoded by WP_089397458.1 or WP_089398928.1.
- O-Acetyl-L-serine + Thiosulfate → Acetate + S-Sulfo-L-cysteine in the cytosol. O-acetyl-L-serine sulfhydrylase (EC 2.5.1.47), encoded by WP_089398274.1 or WP_089398987.1.

Genes: WP_089398464.1, WP_089399274.1, WP_089399275.1, WP_089397992.1, WP_089398400.1, WP_089399270.1, WP_089398427.1, WP_089399454.1, WP_089398274.1, WP_089401019.1, WP_089400249.1, WP_089401824.1, WP_089397605.1, WP_089400390.1, WP_089401895.1, WP_089397458.1, WP_089398928.1, WP_089398987.1

Subsystem: Cysteine Metabolism